Malonyl-CoA biosynthesis in Alteribacillus bidgolensis

Class: Lipid metabolism. Proteins placed by automatic annotation (unreviewed entries).

Sub-pathway: malonyl-CoA from acetyl-CoA
Step 1 of 1: biotin carboxylase (EC 6.3.4.14). Genes: SAMN05216352_11057 (A0A1G8MKF7)
  N(6)-biotinyl-L-lysyl-[protein] + hydrogencarbonate + ATP = N(6)-carboxybiotinyl-L-lysyl-[protein] + ADP + phosphate + H(+) [RHEA:13501]
Step 1 of 1: acetyl-CoA carboxytransferase (EC 2.1.3.15). Genes: accA (SAMN05216352_102418, A0A1G8EX49), accD (SAMN05216352_102417, A0A1G8EX69)
  N(6)-carboxybiotinyl-L-lysyl-[protein] + acetyl-CoA = N(6)-biotinyl-L-lysyl-[protein] + malonyl-CoA [RHEA:54728]
